# Indole alkaloid biosynthesis - Brassica oleracea (wild cabbage)
KEGG pathway boe00901
Organism: Brassica oleracea (wild cabbage) (Eukaryotes > Plants > Eudicots > Mustard family)
Projected from a reference pathway through KEGG orthologs, so not all of it need apply to this organism.
Class: Metabolism > Biosynthesis of other secondary metabolites

Reactions
Vindoline + Catharanthine <=> 3',4'-Anhydrovinblastine (R05858). Catalysed by peroxidase PRX1: 106300904.
L-Tryptophan => Tryptamine. L-Tryptophan <=> Tryptamine + CO2 (R00685, EC 4.1.1.105, 4.1.1.28). Catalysed by aromatic-L-amino-acid/L-tryptophan decarboxylase: 106306862, 106306863, 106310637, 106315996.
Tryptamine + Secologanin => 3-alpha(S)-Strictosidine. 3-alpha(S)-Strictosidine + H2O <=> Tryptamine + Secologanin (R03738, EC 3.5.99.13). Catalysed by strictosidine synthase: 106299100, 106299368, 106299590, 106299599, 106322831, 106325777, 106326024.
